3,4-dihydroxybenzoate biosynthesis in Wenxinia marina DSM 24838

Class: Aromatic compound metabolism. Proteins placed by automatic annotation (unreviewed entries).

Sub-pathway: 3,4-dihydroxybenzoate from 3-dehydroquinate
Step 2 of 2: 3-dehydroshikimate dehydratase (EC 4.2.1.118). Genes: Wenmar_03927 (A0A0D0Q4L8)
  3-dehydroshikimate = 3,4-dihydroxybenzoate + H2O [RHEA:24848]
